Subunit: RNF31
Organism: Homo sapiens

Predicted complexes listed under this subunit:
RNF31, RBCK1, SHFL [hu.MAP3]
LIPF, LRSAM1, RNF31, SHARPIN [hu.MAP]
RNF31, RBCK1, SHARPIN, SHFL [hu.MAP3]
LIPF, LIPN, RNF31, RBCK1, SHARPIN [hu.MAP3]